Apbb1
Organism: Rattus norvegicus (translated from human by orthology)
Identifier: P46933
Protein name: Amyloid beta precursor protein binding family B member 1

Regulation collected from pathway and interaction resources:
- Phosphorylation at Ser176 by Mapk1 [SIGNOR; PMID 14697653]; Mapk3 [SIGNOR; PMID 14697653]
- Phosphorylation at Ser288 by Mapk1 [SIGNOR; PMID 14697653]; Mapk3 [SIGNOR; PMID 14697653]
- Phosphorylation at Ser348 by Mapk1 [SIGNOR; PMID 14697653]; Mapk3 [SIGNOR; PMID 14697653]
- Phosphorylation at Ser611 by F7FJ32 [PhosphoSite, REACH, RLIMS-P, SIGNOR, Sparser; PMID 26188042]
- Phosphorylation at Thr710 by Mapk1 [KEA, PhosphoSite, SIGNOR, phosphoELM; PMID 14697653]; Mapk3 [SIGNOR; PMID 14697653]